5-phospho-alpha-D-ribose 1-diphosphate biosynthesis in Pseudooceanicola batsensis HTCC2597

Class: Metabolic intermediate biosynthesis. Proteins placed by automatic annotation (unreviewed entries).

Sub-pathway: 5-phospho-alpha-D-ribose 1-diphosphate from D-ribose 5-phosphate (route I)
Step 1 of 1: ribose-phosphate diphosphokinase (EC 2.7.6.1). Genes: prs (OB2597_07545, A3TTZ4)
  D-ribose 5-phosphate + ATP = 5-phospho-alpha-D-ribose 1-diphosphate + AMP + H(+) [RHEA:15609]

Sub-pathway: 5-phospho-alpha-D-ribose 1-diphosphate from D-ribose 5-phosphate (route II)
Step 3 of 3: ribose 1,5-bisphosphate phosphokinase (EC 2.7.4.23). Genes: phnN (OB2597_05540, A3TSU3)
  alpha-D-ribose 1,5-bisphosphate + ATP = 5-phospho-alpha-D-ribose 1-diphosphate + ADP [RHEA:20109]

Not placed at a step:
Member: phosphopentomutase (EC 5.4.2.7). Genes: deoB (OB2597_06335, A3TTA2)
  2-deoxy-alpha-D-ribose 1-phosphate = 2-deoxy-D-ribose 5-phosphate [RHEA:27658]
  alpha-D-ribose 1-phosphate = D-ribose 5-phosphate [RHEA:18793]
